Organism: Campylobacter gracilis RM3268
Category: Metabolite Pathway / Metabolic
Propagated by homology from SMP0000809

Reactions among these elements
1. 2 Argininosuccinic acid => Fumaric acid + L-Arginine; enzyme: Argininosuccinate lyase, argininosuccinate lyase
2. L-Aspartic acid => N-carbamoyl-L-aspartate; enzyme: aspartate carbamoyltransferase

Proteins
Amidophosphoribosyltransferase; succinate dehydrogenase; Aspartate ammonia-lyase; Adenylosuccinate synthetase; Argininosuccinate synthase; Argininosuccinate lyase; Bifunctional protein folC; ABC transporter; Lysine--tRNA ligase; Adenylosuccinate lyase; PurB

Genes in the diagram
purF, CAMGR0001_0882, CAMGR0001_1050, purA, argG, argH, folC, pyrB, CAMGR0001_2361, lysS, purB

Compounds and other labels in the diagram
ABC Transporter; Adenylsuccinic acid; amidophosphoribosyltransferase; Argininosuccinic acid; Citrulline; Fumaric acid; Inosinic acid; L-Arginine; L-Asparagine; L-Aspartic acid; L-Glutamic acid; L-Glutamine; N-carbamoyl-L-aspartate; NAD; Oxalacetic acid; Oxoglutaric acid; Protein

Description
Aspartate is synthesized from and broken down to oxaloacetate, a TCA cycle intermediate, via a reversible transamination reaction with glutamate. This reaction is catalyzed by the aminotransferase AspC or TyrB. Aspartate is a component of proteins and is involved in many biosyntheses pathways like NAD biosynthesis and beta-alanine metabolism. Aspartate can also be synthesized from fumaric acid through an aspartate ammonia lyase. Aspartate also participates in the synthesis of L-asparagine through two different methods, either through aspartate ammonia ligase or asparagine synthetase B. Aspartate is also a precursor of fumaric acid. Again it has two possible ways of synthesizing it. First set of reactions follows an adenylo succinate synthetase that yields adenylsuccinic acid and then adenylosuccinate lyase in turns leads to fumaric acid. The second way is through argininosuccinate synthase that yields argininosuccinic acid and then argininosuccinate lyase in turns leads to fumaric acid.

Pathway: Aspartate Metabolism (SMP0385737)